7,8-dihydroneopterin triphosphate biosynthesis in Candidatus Nitrososphaera gargensis Ga9.2

Class: Cofactor biosynthesis. Proteins placed by automatic annotation (unreviewed entries).

Sub-pathway: 7,8-dihydroneopterin triphosphate from GTP
Step 1 of 1: GTP cyclohydrolase I (EC 3.5.4.16). Genes: folE (Ngar_c01400, K0IC10)
  GTP + H2O = 7,8-dihydroneopterin 3'-triphosphate + formate + H(+) [RHEA:17473]
